Organism: Ananas comosus
Source: MapMan bin assignment (PLAZA 5.0)

Genes assigned to this bin (2):
- Aco005675
- Aco005938

MapMan bin: Protein biosynthesis > mRNA quality control > Exon Junction complex (EJC) > core components > component CASC3
Identifier: 17.3.1.1.4
Parent bin: Protein biosynthesis > mRNA quality control > Exon Junction complex (EJC) > core components
